# Cell wall organisation > cellulose > cellulose synthase complex (CSC) > secondary cell wall CSC

Organism: Medicago truncatula
Source: MapMan bin assignment (PLAZA 5.0)

Cell wall organisation > cellulose > cellulose synthase complex (CSC) > secondary cell wall CSC > regulatory protein (TED) (3):
Medtr1g029140, Medtr1g008675, Medtr1g008620

Identifier: 21.1.1.5
Parent bin: Cell wall organisation > cellulose > cellulose synthase complex (CSC)
Child terms with annotated genes: Cell wall organisation > cellulose > cellulose synthase complex (CSC) > secondary cell wall CSC > regulatory protein (TED) (3)
